# Riboflavin metabolism - Phocaeicola salanitronis
KEGG pathway bsa00740
Organism: Phocaeicola salanitronis (Prokaryotes > Bacteria > Bacteroidota > Phocaeicola)
Projected from a reference pathway through KEGG orthologs, so not all of it need apply to this organism.
Class: Metabolism > Metabolism of cofactors and vitamins

## Riboflavin biosynthesis, plants and bacteria, GTP => riboflavin/FMN/FAD (module M00125, complete in this genome)
(1) GTP => 2,5-Diamino-6-(5-phospho-D-ribosylamino)pyrimidin-4(3H)-one. GTP + 4 H2O <=> Formate + 2,5-Diamino-6-(5-phospho-D-ribosylamino)pyrimidin-4(3H)-one + 2 Orthophosphate (R00425, EC 3.5.4.25). Catalysed by 3,4-dihydroxy 2-butanone 4-phosphate synthase / GTP cyclohydrolase II: Bacsa_3290.
(2) 2,5-Diamino-6-(5-phospho-D-ribosylamino)pyrimidin-4(3H)-one => 5-Amino-6-(5'-phosphoribosylamino)uracil. 2,5-Diamino-6-(5-phospho-D-ribosylamino)pyrimidin-4(3H)-one + H2O <=> 5-Amino-6-(5'-phosphoribosylamino)uracil + Ammonia (R03459, EC 3.5.4.26). Catalysed by diaminohydroxyphosphoribosylaminopyrimidine deaminase / 5-amino-6-(5-phosphoribosylamino)uracil reductase: Bacsa_2084.
(3) 5-Amino-6-(5'-phosphoribosylamino)uracil => 5-Amino-6-(5'-phospho-D-ribitylamino)uracil. 5-Amino-6-(5'-phospho-D-ribitylamino)uracil + NADP+ <=> 5-Amino-6-(5'-phosphoribosylamino)uracil + NADPH + H+ (R03458, EC 1.1.1.193). Catalysed by diaminohydroxyphosphoribosylaminopyrimidine deaminase / 5-amino-6-(5-phosphoribosylamino)uracil reductase: Bacsa_2084.
(4) 5-Amino-6-(5'-phospho-D-ribitylamino)uracil => 5-Amino-6-(1-D-ribitylamino)uracil. 5-Amino-6-(5'-phospho-D-ribitylamino)uracil + H2O <=> 5-Amino-6-(1-D-ribitylamino)uracil + Orthophosphate (R07280, EC 3.1.3.104). Catalysed by FMN hydrolase / 5-amino-6-(5-phospho-D-ribitylamino)uracil phosphatase: Bacsa_0798; 5-amino-6-(5-phospho-D-ribitylamino)uracil phosphatase: Bacsa_0555.
(5) New starting compound: D-Ribulose 5-phosphate => L-3,4-Dihydroxybutan-2-one 4-phosphate. D-Ribulose 5-phosphate <=> L-3,4-Dihydroxybutan-2-one 4-phosphate + Formate (R07281, EC 4.1.99.12). Catalysed by 3,4-dihydroxy 2-butanone 4-phosphate synthase / GTP cyclohydrolase II: Bacsa_3290.
(6) 5-Amino-6-(1-D-ribitylamino)uracil + L-3,4-Dihydroxybutan-2-one 4-phosphate => 6,7-Dimethyl-8-(D-ribityl)lumazine. 5-Amino-6-(1-D-ribitylamino)uracil + L-3,4-Dihydroxybutan-2-one 4-phosphate <=> 6,7-Dimethyl-8-(D-ribityl)lumazine + 2 H2O + Orthophosphate (R04457, EC 2.5.1.78). Catalysed by 6,7-dimethyl-8-ribityllumazine synthase: Bacsa_0089.
(7) 6,7-Dimethyl-8-(D-ribityl)lumazine => Riboflavin. 2 6,7-Dimethyl-8-(D-ribityl)lumazine <=> Riboflavin + 5-Amino-6-(1-D-ribitylamino)uracil (R00066, EC 2.5.1.9). Catalysed by riboflavin synthase: Bacsa_3537.
(8) Riboflavin => FMN. ATP + Riboflavin <=> ADP + FMN (R00549, EC 2.7.1.26). Catalysed by riboflavin kinase / FMN adenylyltransferase: Bacsa_2128.
(9) FMN => FAD. ATP + FMN <=> Diphosphate + FAD (R00161, EC 2.7.7.2). Catalysed by riboflavin kinase / FMN adenylyltransferase: Bacsa_2128.

## Further reactions
* FMN => Riboflavin. FMN + H2O <=> Riboflavin + Orthophosphate (R00548, EC 3.1.3.102). Catalysed by FMN hydrolase / 5-amino-6-(5-phospho-D-ribitylamino)uracil phosphatase: Bacsa_0798.

## Modules complete in this genome
* Riboflavin biosynthesis, plants and bacteria, GTP => riboflavin/FMN/FAD (M00125)
